One subsystem of EMBL GEMs Bacillus horneckiae FJAT 2351, a genome-scale metabolic model of Bacillus horneckiae FJAT 2351: 8 reactions and 8 genes.
The model file names no subsystems; reactions are grouped by the subsystem or pathway that their identifiers have in BiGG, VMH, KEGG or MetaCyc, so a group may be only a fragment of its pathway.

1. 2-dehydro-3-deoxy-phosphogluconate aldolase, EC 4.1.2.55
   2-Dehydro-3-deoxy-D-gluconate 6-phosphate -> Glyceraldehyde 3-phosphate + Pyruvate  (cytosol)
   Genes: WP_066397210.1

2. Transaldolase, EC 2.2.1.2
   Glyceraldehyde 3-phosphate + Sedoheptulose 7-phosphate <-> D-Erythrose 4-phosphate + D-Fructose 6-phosphate  (cytosol)
   Genes: WP_066398308.1

3. Transketolase, EC 2.2.1.1
   D-Erythrose 4-phosphate + D-Xylulose 5-phosphate <-> D-Fructose 6-phosphate + Glyceraldehyde 3-phosphate  (cytosol)
   Genes: WP_066393833.1

4. Transketolase, EC 2.2.1.1
   Alpha-D-Ribose 5-phosphate + D-Xylulose 5-phosphate <-> Glyceraldehyde 3-phosphate + Sedoheptulose 7-phosphate  (cytosol)
   Genes: WP_066393833.1

5. Glucose 6 phosphate isomerase, EC 5.3.1.9
   D-Glucose 6-phosphate <-> Beta D glucose 6 phosphate  (cytosol)
   Genes: WP_066397192.1

6. Phosphogluconate dehydrogenase, EC 1.1.1.44
   6-Phospho-D-gluconate + NADP+ -> CO2 + NADPH + D-Ribulose 5-phosphate  (cytosol)
   Genes: WP_066397226.1

7. Ribulose 5-phosphate 3-epimerase, EC 5.1.3.1
   D-Ribulose 5-phosphate <-> D-Xylulose 5-phosphate  (cytosol)
   Genes: WP_066393505.1

8. Ribose-5-phosphate isomerase, EC 5.3.1.6
   Alpha-D-Ribose 5-phosphate <-> D-Ribulose 5-phosphate  (cytosol)
   Genes: WP_066398272.1 or WP_066399488.1

Genes: WP_066397210.1, WP_066397192.1, WP_066397226.1, WP_066393505.1, WP_066398272.1, WP_066399488.1, WP_066398308.1, WP_066393833.1

Subsystem: Pentose phosphate pathway